Protein glycosylation in Phytophthora cactorum

Class: Protein modification. Proteins placed by automatic annotation (unreviewed entries).

Member: UDP-N-acetylglucosamine--dolichyl-phosphate N-acetylglucosaminephosphotransferase (EC 2.7.8.15). Genes: PC110_g20870 (A0A329RE07)
  a di-trans,poly-cis-dolichyl phosphate + UDP-N-acetyl-alpha-D-glucosamine = an N-acetyl-alpha-D-glucosaminyl-diphospho-di-trans,poly-cis-dolichol + UMP [RHEA:13289]
Member: dolichyldiphosphatase (EC 3.6.1.43). Genes: PC110_g8385 (A0A329SF53), PC110_g8384 (A0A329SFE5)
  a di-trans,poly-cis-dolichyl diphosphate + H2O = a di-trans,poly-cis-dolichyl phosphate + phosphate + H(+) [RHEA:14385]
Member: dolichyl-phosphate beta-D-mannosyltransferase (EC 2.4.1.83). Genes: PC110_g4232 (A0A329SSI8)
  a di-trans,poly-cis-dolichyl phosphate + GDP-alpha-D-mannose = a di-trans,poly-cis-dolichyl beta-D-mannosyl phosphate + GDP [RHEA:21184]
Member: dolichyl-diphosphooligosaccharide--protein glycotransferase (EC 2.4.99.18). Genes: PC110_g5368 (A0A329SPE4), PC110_g2448 (A0A329T0E7)
  a di-trans,poly-cis-dolichyl diphosphooligosaccharide + L-asparaginyl-[protein] = N(4)-(oligosaccharide-(1->4)-N-acetyl-beta-D-glucosaminyl-(1->4)-N-acetyl-beta-D-glucosaminyl)-L-asparaginyl-[protein] + a di-trans,poly-cis-dolichyl diphosphate + H(+) [RHEA:22980]
Member: GDP-Man:Man2GlcNAc2-PP-dolichol alpha-1,6-mannosyltransferase (EC 2.4.1.257); GDP-Man:Man1GlcNAc2-PP-dolichol alpha-1,3-mannosyltransferase (EC 2.4.1.132). Genes: PC110_g11092 (A0A329SAA5)
  an alpha-D-Man-(1->3)-beta-D-Man-(1->4)-beta-D-GlcNAc-(1->4)-alpha-D-GlcNAc-diphospho-di-trans,poly-cis-dolichol + GDP-alpha-D-mannose = an alpha-D-Man-(1->3)-[alpha-D-Man-(1->6)]-beta-D-Man-(1->4)-beta-D-GlcNAc-(1->4)-alpha-D-GlcNAc-diphospho-di-trans,poly-cis-dolichol + GDP + H(+) [RHEA:29519]
  a beta-D-Man-(1->4)-beta-D-GlcNAc-(1->4)-alpha-D-GlcNAc-diphospho-di-trans,poly-cis-dolichol + GDP-alpha-D-mannose = an alpha-D-Man-(1->3)-beta-D-Man-(1->4)-beta-D-GlcNAc-(1->4)-alpha-D-GlcNAc-diphospho-di-trans,poly-cis-dolichol + GDP + H(+) [RHEA:29515]
Member: GDP-Man:Man3GlcNAc2-PP-dolichol alpha-1,2-mannosyltransferase (EC 2.4.1.131). Genes: PC110_g5268 (A0A329SP92)
  an alpha-D-Man-(1->3)-[alpha-D-Man-(1->6)]-beta-D-Man-(1->4)-beta-D-GlcNAc-(1->4)-alpha-D-GlcNAc-diphospho-di-trans,poly-cis-dolichol + 2 GDP-alpha-D-mannose = an alpha-D-Man-(1->2)-alpha-D-Man-(1->2)-alpha-D-Man-(1->3)-[alpha-D-Man-(1->6)]-beta-D-Man-(1->4)-beta-D-GlcNAc-(1->4)-alpha-D-GlcNAc-diphospho-di-trans,poly-cis-dolichol + 2 GDP + 2 H(+) [RHEA:29523]
Member: dolichyl-P-Man:Man7GlcNAc2-PP-dolichol alpha-1,6-mannosyltransferase (EC 2.4.1.260). Genes: PC110_g7396 (A0A329SHX1)
  an alpha-D-Man-(1->2)-alpha-D-Man-(1->2)-alpha-D-Man-(1->3)-[alpha-D-Man-(1->2)-alpha-D-Man-(1->3)-alpha-D-Man-(1->6)]-beta-D-Man-(1->4)-beta-D-GlcNAc-(1->4)-alpha-D-GlcNAc-diphospho-di-trans,poly-cis-dolichol + a di-trans,poly-cis-dolichyl beta-D-mannosyl phosphate = an alpha-D-Man-(1->2)-alpha-D-Man-(1->2)-alpha-D-Man-(1->3)-[alpha-D-Man-(1->2)-alpha-D-Man-(1->3)-[alpha-D-Man-(1->6)]-alpha-D-Man-(1->6)]-beta-D-Man-(1->4)-beta-D-GlcNAc-(1->4)-alpha-D-GlcNAc-diphospho-di-trans,poly-cis-dolichol + a di-trans,poly-cis-dolichyl phosphate + H(+) [RHEA:29535]
Other members. Genes: PC110_g18838 (A0A329RKI3), PC110_g16353 (A0A329RRE6), PC110_g15781 (A0A329RWN7), PC110_g13381 (A0A329S323), PC110_g12489 (A0A329S370), PC110_g10638 (A0A329S8U5), PC110_g10821 (A0A329SB48), PC110_g8740 (A0A329SDK0), PC110_g7513 (A0A329SHF3), PC110_g7098 (A0A329SIJ9), PC110_g5532 (A0A329SND3), PC110_g4712 (A0A329SPZ9), PC110_g3468 (A0A329SUD1), PC110_g2895 (A0A329SVP0), PC110_g1955 (A0A329SY98), PC110_g2136 (A0A329T037), PC110_g436 (A0A329T5M2)
